A KEGG organism pathway
Organism: Aeromonas jandaei (Prokaryotes > Bacteria > other Gammaproteobacteria > Aeromonas)
Genes are placed on KEGG's reference pathway by orthology. The organism may not use every step.

Reaction sequence 1
1) GTP => 2,5-Diamino-6-(5-phospho-D-ribosylamino)pyrimidin-4(3H)-one. GTP + 4 H2O <=> Formate + 2,5-Diamino-6-(5-phospho-D-ribosylamino)pyrimidin-4(3H)-one + 2 Orthophosphate (R00425, EC 3.5.4.25). Catalysed by GTP cyclohydrolase II: ribA (I6H43_19825); 3,4-dihydroxy 2-butanone 4-phosphate synthase / GTP cyclohydrolase II: I6H43_05995.
2) 2,5-Diamino-6-(5-phospho-D-ribosylamino)pyrimidin-4(3H)-one => 5-Amino-6-(5'-phosphoribosylamino)uracil. 2,5-Diamino-6-(5-phospho-D-ribosylamino)pyrimidin-4(3H)-one + H2O <=> 5-Amino-6-(5'-phosphoribosylamino)uracil + Ammonia (R03459, EC 3.5.4.26). Catalysed by diaminohydroxyphosphoribosylaminopyrimidine deaminase / 5-amino-6-(5-phosphoribosylamino)uracil reductase: ribD (I6H43_06005).
3) 5-Amino-6-(5'-phosphoribosylamino)uracil => 5-Amino-6-(5'-phospho-D-ribitylamino)uracil. 5-Amino-6-(5'-phospho-D-ribitylamino)uracil + NADP+ <=> 5-Amino-6-(5'-phosphoribosylamino)uracil + NADPH + H+ (R03458, EC 1.1.1.193). Catalysed by diaminohydroxyphosphoribosylaminopyrimidine deaminase / 5-amino-6-(5-phosphoribosylamino)uracil reductase: ribD.
4) 5-Amino-6-(5'-phospho-D-ribitylamino)uracil => 5-Amino-6-(1-D-ribitylamino)uracil. 5-Amino-6-(5'-phospho-D-ribitylamino)uracil + H2O <=> 5-Amino-6-(1-D-ribitylamino)uracil + Orthophosphate (R07280, EC 3.1.3.104). Catalysed by FMN hydrolase / 5-amino-6-(5-phospho-D-ribitylamino)uracil phosphatase: I6H43_12215.
5) New starting compound: D-Ribulose 5-phosphate => L-3,4-Dihydroxybutan-2-one 4-phosphate. D-Ribulose 5-phosphate <=> L-3,4-Dihydroxybutan-2-one 4-phosphate + Formate (R07281, EC 4.1.99.12). Catalysed by 3,4-dihydroxy 2-butanone 4-phosphate synthase: ribB (I6H43_18205); 3,4-dihydroxy 2-butanone 4-phosphate synthase / GTP cyclohydrolase II: I6H43_05995.
6) 5-Amino-6-(1-D-ribitylamino)uracil + L-3,4-Dihydroxybutan-2-one 4-phosphate => 6,7-Dimethyl-8-(D-ribityl)lumazine. 5-Amino-6-(1-D-ribitylamino)uracil + L-3,4-Dihydroxybutan-2-one 4-phosphate <=> 6,7-Dimethyl-8-(D-ribityl)lumazine + 2 H2O + Orthophosphate (R04457, EC 2.5.1.78). Catalysed by 6,7-dimethyl-8-ribityllumazine synthase: ribE (I6H43_05990).
7) 6,7-Dimethyl-8-(D-ribityl)lumazine => Riboflavin. 2 6,7-Dimethyl-8-(D-ribityl)lumazine <=> Riboflavin + 5-Amino-6-(1-D-ribitylamino)uracil (R00066, EC 2.5.1.9). Catalysed by riboflavin synthase: I6H43_00835, I6H43_06000.
8) Riboflavin => FMN. ATP + Riboflavin <=> ADP + FMN (R00549, EC 2.7.1.26). Catalysed by riboflavin kinase / FMN adenylyltransferase: ribF (I6H43_07550).
9) FMN => FAD. ATP + FMN <=> Diphosphate + FAD (R00161, EC 2.7.7.2). Catalysed by riboflavin kinase / FMN adenylyltransferase: ribF.

Further reactions
  FMN => Riboflavin. FMN + H2O <=> Riboflavin + Orthophosphate (R00548, EC 3.1.3.102, 3.1.3.2). Catalysed by acid phosphatase (class B): aphA (I6H43_08560); FMN hydrolase / 5-amino-6-(5-phospho-D-ribitylamino)uracil phosphatase: I6H43_12215.
  Riboflavin => Reduced riboflavin. Reduced riboflavin + NADP+ <=> Riboflavin + NADPH + H+ (R05707, EC 1.5.1.41). Catalysed by NAD(P)H-flavin reductase: fre (I6H43_10340).
  FMN => Reduced FMN. Reduced FMN + NAD+ <=> FMN + NADH + H+ (R05705, EC 1.5.1.41). Catalysed by NAD(P)H-flavin reductase: fre.
  Dimethylallyl phosphate + Reduced FMN => Prenylated FMNH2. Dimethylallyl phosphate + Reduced FMN <=> Prenylated FMNH2 + Orthophosphate (R11225, EC 2.5.1.129). Catalysed by flavin prenyltransferase: I6H43_14415.
  FMN => Reduced FMN. Reduced FMN + NADP+ <=> FMN + NADPH + H+ (R05706, EC 1.5.1.38). Catalysed by FMN reductase (NADPH): nfsA (I6H43_19795).
  Riboflavin => Reduced riboflavin. Reduced riboflavin + NAD+ <=> Riboflavin + NADH + H+ (R09750, EC 1.5.1.41). Catalysed by NAD(P)H-flavin reductase: fre.
  Dimethylallyl diphosphate => Dimethylallyl phosphate. Dimethylallyl diphosphate + H2O <=> Dimethylallyl phosphate + Orthophosphate (R12896, EC 3.6.1.-). Catalysed by ADP-ribose diphosphatase: nudF (I6H43_13500); phosphatase NudJ: I6H43_17130.

Compounds on the reference map, across all species
FAD; GTP; FMN; D-Ribulose 5-phosphate; Dimethylallyl diphosphate; Riboflavin; Ribitol; Reduced riboflavin; 5-Amino-6-(5'-phosphoribosylamino)uracil; 2,5-Diamino-6-(5-phospho-D-ribosylamino)pyrimidin-4(3H)-one; FADH2; Prenol; Lumichrome; Reduced FMN; Dimethylbenzimidazole; 6,7-Dimethyl-8-(D-ribityl)lumazine; 5-Amino-6-(5'-phospho-D-ribitylamino)uracil; 5-Amino-6-(1-D-ribitylamino)uracil; 7-Hydroxy-6-methyl-8-ribityllumazine; L-3,4-Dihydroxybutan-2-one 4-phosphate; 2-Amino-5-formylamino-6-(5-phospho-D-ribosylamino)pyrimidin-4(3H)-one; 2,5-Diamino-6-(5-phospho-D-ribitylamino)pyrimidin-4(3H)-one; Dimethylallyl phosphate; Prenylated FMNH2

Name of this pathway: Riboflavin metabolism - Aeromonas jandaei
KEGG pathway ajd00740
Class: Metabolism > Metabolism of cofactors and vitamins

Modules complete in this genome
  Riboflavin biosynthesis, plants and bacteria, GTP => riboflavin/FMN/FAD (M00125)

Related pathways
  Pentose phosphate pathway; Pentose and glucuronate interconversions; Purine metabolism; Porphyrin metabolism; Terpenoid backbone biosynthesis
